EMBL GEMs Acetobacter senegalensis 108B: Murein Recycling
Organism: Acetobacter senegalensis 108B
12 reactions and 8 genes.
The model file names no subsystems; reactions are grouped by the subsystem or pathway that their identifiers have in BiGG, VMH, KEGG or MetaCyc, so a group may be only a fragment of its pathway.

- D-Alanyl-D-alanine + H2O -> 2 D-Alanine in the cytosol. D-alanine-D-alanine dipeptidase (EC 3.4.13.22), encoded by WP_058989268.1.
- H2O + Three disacharide linked murein units (tetrapeptide crosslinked tetrapeptide (A2pm->D-ala) & tetrapeptide corsslinked tetrapeptide (A2pm->D-ala)) (middle of chain) -> Three disacharide linked murein units (tetrapeptide crosslinked tetrapeptide (A2pm->D-ala), one uncrosslinked tetrapaptide) (middle of chain) in the periplasm. Murein D,D-endopeptidase (murein4px4px4p) (periplasm), no gene assigned.
- Three disacharide linked murein units (tetrapeptide crosslinked tetrapeptide (A2pm->D-ala), one uncrosslinked tetrapaptide) (middle of chain) -> N-Acetyl-D-glucosamine(anhydrous)N-Acetylmuramyl-tetrapeptide + Two disacharide linked murein units, tetrapeptide corsslinked tetrapeptide (A2pm->D-ala) (middle of chain) in the periplasm. Murein lytic transglycosylase (murein4px4p4p) (periplasm), encoded by ASN_RS09245 or ASN_RS09450 or WP_058989314.1 or ASN_RS17010 or ASN_RS17375.
- N-Acetyl-D-glucosamine(anhydrous)N-Acetylmuramyl-tetrapeptide + H2O -> L-alanine-D-glutamate-meso-2,6-diaminoheptanedioate-D-alanine + N-Acetyl-D-glucosamine(anhydrous)N-Acetylmuramic acid in the periplasm. N-Acetyl-D-glucosamine(anhydrous)N-Acetylmuramyl-tetrapeptide amidase (periplasm), encoded by ASN_RS03075.
- L-alanine-D-glutamate-meso-2,6-diaminoheptanedioate-D-alanine + H2O -> L-alanine-D-glutamate-meso-2,6-diaminoheptanedioate + D-Alanine in the periplasm. Tetrapeptide L,D-carboxypeptidase (periplasm), no gene assigned.
- N-Acetyl-D-glucosamine(anhydrous)N-Acetylmuramyl-tetrapeptide + H2O -> D-Alanine + N-Acetyl-D-glucosamine(anhydrous)N-Acetylmuramyl-tripeptide in the periplasm. N-Acetyl-D-glucosamine(anhydrous)N-Acetylmuramyl-tetrapeptide L,D-carboxypeptidase (periplasmic), no gene assigned.
- N-Acetyl-D-glucosamine(anhydrous)N-Acetylmuramyl-tripeptide + H2O -> L-alanine-D-glutamate-meso-2,6-diaminoheptanedioate + N-Acetyl-D-glucosamine(anhydrous)N-Acetylmuramic acid in the periplasm. N-Acetyl-D-glucosamine(anhydrous)N-Acetylmuramyl-tripeptide amidase (periplasm), encoded by ASN_RS03075.
- H2O + Two disacharide linked murein units, tetrapeptide corsslinked tetrapeptide (A2pm->D-ala) (middle of chain) -> Two linked disacharide tetrapeptide murein units (uncrosslinked, middle of chain) in the periplasm. Murein D,D-endopeptidase (murein4px4p) (periplasm), no gene assigned.
- Two linked disacharide tetrapeptide murein units (uncrosslinked, middle of chain) -> 2 N-Acetyl-D-glucosamine(anhydrous)N-Acetylmuramyl-tetrapeptide in the periplasm. Murein lytic transglycosylase (murein4p4p) (periplasm), encoded by ASN_RS09245 or ASN_RS09450 or WP_058989314.1 or ASN_RS17010 or ASN_RS17375.
- H2O + Two disacharide linked murein units, pentapeptide corsslinked tripeptide (A2pm->A2pm) (middle of chain) -> Two linked disacharide pentapeptide and tripeptide murein units (uncrosslinked, middle of chain) in the periplasm. Murein L,D-endopeptidase (murein5px3p) (periplasm), encoded by ASN_RS14010.
- Two linked disacharide tetrapeptide and tripeptide murein units (uncrosslinked, middle of chain) -> N-Acetyl-D-glucosamine(anhydrous)N-Acetylmuramyl-tripeptide + N-Acetyl-D-glucosamine(anhydrous)N-Acetylmuramyl-tetrapeptide in the periplasm. Murein lytic transglycosylase (murein4p3p) (periplasm), encoded by ASN_RS09245 or ASN_RS09450 or WP_058989314.1 or ASN_RS17010 or ASN_RS17375.
- Two linked disacharide tripeptide murein units (uncrosslinked, middle of chain) -> 2 N-Acetyl-D-glucosamine(anhydrous)N-Acetylmuramyl-tripeptide in the periplasm. Murein lytic transglycosylase (murein3p3p) (periplasm), encoded by ASN_RS09245 or ASN_RS09450 or WP_058989314.1 or ASN_RS17010 or ASN_RS17375.